chemokine (C-X-C motif) ligand 8 signaling pathway
Sus scrofa, Rat Genome Database Pathway Ontology annotations

Chemokine (C-X-C) ligand 8, also known as interleukin-8 (Il-8), although a chemokine, engages receptor 1 and 2 to promote angiogenic effects.

Identifier: PW:0000978
Synonyms: Cxcl8 signaling pathway
Parent terms: is a CXC chemokine ELR(+) subgroup mediated signaling pathway
Evidence codes: ISO sequence orthology

Genes annotated directly (1):
- CXCL8 (C-X-C motif chemokine ligand 8): ISO from PID; ISO PMID:26965496
